Organism: Mycobacterium bohemicum. Proteins placed by automatic annotation (unreviewed entries).

Member: glucosamine-1-phosphate N-acetyltransferase (EC 2.3.1.157); UDP-N-acetylglucosamine diphosphorylase (EC 2.7.7.23). Genes: glmU (AWB93_13675, A0A1X1R2U0)
  alpha-D-glucosamine 1-phosphate + acetyl-CoA = N-acetyl-alpha-D-glucosamine 1-phosphate + CoA + H(+) [RHEA:13725]
  N-acetyl-alpha-D-glucosamine 1-phosphate + UTP + H(+) = UDP-N-acetyl-alpha-D-glucosamine + diphosphate [RHEA:13509]

Pathway: LPS lipid A biosynthesis (bacterial outer membrane biogenesis) in Mycobacterium bohemicum.
